Alanine, aspartate and glutamate metabolism - Candidatus Bathyarchaeota archaeon BA2
KEGG pathway barb00250
Organism: Candidatus Bathyarchaeota archaeon BA2 (Prokaryotes > Archaea > Bathyarchaeota > unclassified Bathyarchaeota)
Genes are placed on KEGG's reference pathway by orthology. The organism may not use every step.
Only part of this genome's gene assignments is listed here.
Class: Metabolism > Amino acid metabolism

Reactions:
  4-Aminobutanoate <=> Succinate semialdehyde. 4-Aminobutanoate + 2-Oxoglutarate <=> Succinate semialdehyde + L-Glutamate (R01648, EC 2.6.1.19). Catalysed by 4-aminobutyrate aminotransferase: hemL_2 (AOA66_0660), hemL_3 (AOA66_1453).
  L-Glutamate <=> Ammonia + 2-Oxoglutarate. L-Glutamate + NADP+ + H2O <=> 2-Oxoglutarate + Ammonia + NADPH + H+ (R00248, EC 1.4.1.13). Catalysed by glutamate synthase (NADPH) small chain: sudA_2 (AOA66_1522).
  L-Glutamine + 2-Oxoglutarate => L-Glutamate. 2 L-Glutamate + NADP+ <=> L-Glutamine + 2-Oxoglutarate + NADPH + H+ (R00114, EC 1.4.1.13). Catalysed by glutamate synthase (NADPH) small chain: sudA_2.
  L-Glutamate => L-Glutamine. ATP + L-Glutamate + Ammonia <=> ADP + Orthophosphate + L-Glutamine (R00253, EC 6.3.1.2). Catalysed by glutamine synthetase: glnA (AOA66_1611).
  L-Glutamine => Ammonia + L-Glutamate. L-Glutamine + H2O <=> L-Glutamate + Ammonia (R00256, EC 3.5.1.2, 6.3.5.5). Catalysed by carbamoyl-phosphate synthase large subunit: pycA (AOA66_0663); carbamoyl-phosphate synthase small subunit: guaAA (AOA66_0662); phosphoribosylformylglycinamidine synthase subunit PurQ / glutaminase: AOA66_0709.
  L-Glutamine => Carbamoyl phosphate. 2 ATP + L-Glutamine + HCO3- + H2O <=> 2 ADP + Orthophosphate + L-Glutamate + Carbamoyl phosphate (R00575, EC 6.3.5.5). Catalysed by carbamoyl-phosphate synthase large subunit: pycA; carbamoyl-phosphate synthase small subunit: guaAA.
  L-Glutamine => D-Glucosamine 6-phosphate. L-Glutamine + D-Fructose 6-phosphate <=> L-Glutamate + D-Glucosamine 6-phosphate (R00768, EC 2.6.1.16). Catalysed by glutamine---fructose-6-phosphate transaminase (isomerizing): glmS_2 (AOA66_1362).
  L-Glutamine => 5-Phosphoribosylamine. 5-Phosphoribosylamine + Diphosphate + L-Glutamate <=> L-Glutamine + 5-Phospho-alpha-D-ribose 1-diphosphate + H2O (R01072, EC 2.4.2.14). Catalysed by amidophosphoribosyltransferase: glmS_1 (AOA66_0593).
  L-Aspartate <=> Oxaloacetate. L-Aspartate + 2-Oxoglutarate <=> Oxaloacetate + L-Glutamate (R00355, EC 2.6.1.1). Catalysed by aspartate aminotransferase: aspC_1 (AOA66_0838).
  L-Aspartate <=> L-Asparagine. ATP + L-Aspartate + L-Glutamine + H2O <=> AMP + Diphosphate + L-Asparagine + L-Glutamate (R00578, EC 6.3.5.4). Catalysed by asparagine synthase (glutamine-hydrolysing): AOA66_0201.
  L-Aspartate => N6-(1,2-Dicarboxyethyl)-AMP. GTP + IMP + L-Aspartate <=> GDP + Orthophosphate + N6-(1,2-Dicarboxyethyl)-AMP (R01135, EC 6.3.4.4). Catalysed by adenylosuccinate synthase: purA (AOA66_0287).
  N6-(1,2-Dicarboxyethyl)-AMP => Fumarate. N6-(1,2-Dicarboxyethyl)-AMP <=> Fumarate + AMP (R01083, EC 4.3.2.2). Catalysed by adenylosuccinate lyase: fumC_1 (AOA66_0198).
  L-Aspartate => N-Carbamoyl-L-aspartate. Carbamoyl phosphate + L-Aspartate <=> Orthophosphate + N-Carbamoyl-L-aspartate (R01397, EC 2.1.3.2). Catalysed by aspartate carbamoyltransferase catalytic subunit: pyrB (AOA66_0949); aspartate carbamoyltransferase regulatory subunit: pyrI (AOA66_0950).
  L-Aspartate => N-(L-Arginino)succinate. ATP + L-Citrulline + L-Aspartate <=> AMP + Diphosphate + N-(L-Arginino)succinate (R01954, EC 6.3.4.5). Catalysed by argininosuccinate synthase: AOA66_0659.
  N-(L-Arginino)succinate => Fumarate. N-(L-Arginino)succinate <=> Fumarate + L-Arginine (R01086, EC 4.3.2.1). Catalysed by argininosuccinate lyase: fumC_2 (AOA66_0661).
